A KEGG organism pathway
Organism: Caldivirga maquilingensis (Prokaryotes > Archaea > Thermoproteota > Caldivirga)
The steps and any description are KEGG's general ones. This genome's genes are matched to them by orthology.

Reactions:
  2,5-Dioxopentanoate => 2-Oxoglutarate. 2,5-Dioxopentanoate + NADP+ + H2O <=> 2-Oxoglutarate + NADPH + H+ (R00264, EC 1.2.1.26). Catalysed by 2,5-dioxopentanoate dehydrogenase: Cmaq_1779.
  D-Glutamine => D-Glutamate. D-Glutamine + H2O <=> D-Glutamate + Ammonia (R01579, EC 3.5.1.2). Catalysed by phosphoribosylformylglycinamidine synthase subunit PurQ / glutaminase: Cmaq_0661.
  meso-2,6-Diaminoheptanedioate => L-Lysine. meso-2,6-Diaminoheptanedioate <=> L-Lysine + CO2 (R00451, EC 4.1.1.20). Catalysed by diaminopimelate decarboxylase: Cmaq_0523.

Name of this pathway: D-Amino acid metabolism - Caldivirga maquilingensis
KEGG pathway cma00470
Class: Metabolism > Metabolism of other amino acids
